phaeogem Fistulifera solaris: pyruvate fermentation to hexanol (engineered)
Organism: Fistulifera solaris
3 reactions and 20 genes.

- pyruvate + CoA + 2 an oxidized ferredoxin [iron-sulfur] cluster ⇌ acetyl-CoA + CO2 + 2 a reduced ferredoxin [iron-sulfur] cluster + H+ in the cytosol. pyruvate-ferredoxin/flavodoxin oxidoreductase, encoded by FisN_11Lh327 and FisN_11Hh327.
- 2 acetyl-CoA ⇌ acetoacetyl-CoA + CoA in the cytosol. acetyl-CoA acyltransferase 2, encoded by (FisN_20Hh178 and FisN_20Lh178) or (FisN_26Hh168 and FisN_26Lh168) or (FisN_21Hh275 and FisN_21Lh275) or (FisN_10Hh167 and FisN_10Lh167).
- (S)-3-hydroxybutanoyl-CoA + NAD+ ⇌ acetoacetyl-CoA + NADH + H+ in the cytosol. enoyl-CoA hydratase / 3-hydroxyacyl-CoA dehydrogenase / 3,2-trans-enoyl-CoA isomerase, encoded by (FisN_10Hh167 and FisN_10Lh167) or (FisN_21Hh275 and FisN_21Lh275) or (FisN_5Hh112 and FisN_5Lh112) or (FisN_15Hh266 and FisN_15Lh266) or (FisN_8Hh286 and FisN_8Lh286) or (FisN_25Hh091 and FisN_25Lh091) or (FisN_11Lh032 and FisN_11Hh032).

Genes: FisN_20Hh178, FisN_20Lh178, FisN_26Hh168, FisN_26Lh168, FisN_21Hh275, FisN_21Lh275, FisN_10Hh167, FisN_10Lh167, FisN_11Lh327, FisN_11Hh327, FisN_5Hh112, FisN_5Lh112, FisN_15Hh266, FisN_15Lh266, FisN_8Hh286, FisN_8Lh286, FisN_25Hh091, FisN_25Lh091, FisN_11Lh032, FisN_11Hh032